2714358.3 (emmamglass/ProbioticsAndWomensHealth): Terpenoid backbone biosynthesis
Organism: Pusillibacter faecalis
14 reactions and 11 genes.
The model file names no subsystems; reactions are grouped by the subsystem or pathway that their identifiers have in BiGG, VMH, KEGG or MetaCyc, so a group may be only a fragment of its pathway.
Identifiers like obj:EIO64_01020 are KEGG genes, often of other species, which seem to stand in for this genome's matching genes.

reaction | equation | compartment | EC | gene rule | PMID
rxn32619_c: (E)-4-hydroxy-3-methylbut-2-en-1-yl-diphosphate:oxidized ferredoxin | 2-C-methyl-D-erythritol2-4-cyclodiphosphate + 2 H+ + 2 Reducedferredoxin <-> 1-Hydroxy-2-methyl-2-butenyl 4-diphosphate + H2O + 2 Oxidizedferredoxin | cytosol | 1.17.7.1 | obj:EIO64_01020 | -
rxn26481_c: (E)-4-hydroxy-3-methylbut-2-en-1-yl diphosphate reductase | NADH + H+ + 1-Hydroxy-2-methyl-2-butenyl 4-diphosphate -> DMAPP + H2O + NAD | cytosol | 1.17.1.2 | thep:DYI95_005535 or piv:NCTC13079_00754 or sth:STH1670 | -
rxn38135_c: (2E,6E)-farnesyl diphosphate synthetase | Isopentenyldiphosphate + DMAPP -> PPi + H+ + Geranyldiphosphate | cytosol | 2.5.1.1 | obj:EIO64_17920 | -
rxn38104_c: (2E,6E)-farnesyl diphosphate synthase | Geranyldiphosphate + Isopentenyldiphosphate -> Farnesyldiphosphate + PPi + H+ | cytosol | 2.5.1.10 | obj:EIO64_17920 | -
rxn38099_c: Trans,Trans-Farnesyl-Diphosphate:Isopentenyl-Diphosphate Farnesyltranstransferase | Isopentenyldiphosphate + Farnesyldiphosphate -> Geranylgeranyl diphosphate + PPi + H+ | cytosol | 2.5.1.29 | obj:EIO64_17920 | -
rxn29019_c: Heppp Synthase | 4 Isopentenyldiphosphate + Farnesyldiphosphate -> all-trans-Heptaprenyl diphosphate + 4 PPi + 4 H+ | cytosol | 2.5.1.30 | obj:EIO64_14510 or lpil:LIP_3428 | -
rxn19956_c: (E)-4-hydroxy-3-methylbut-2-en-1-yl diphosphate reductase | NADPH + H+ + 1-Hydroxy-2-methyl-2-butenyl 4-diphosphate -> Isopentenyldiphosphate + H2O + NADP | cytosol | 1.17.1.2 | thep:DYI95_005535 or piv:NCTC13079_00754 or sth:STH1670 | -
rxn32376_c: Di-Trans,Poly-Cis-Decaprenyl-Diphosphate:Isopentenyl-Diphosphate | trans,trans,cis-Geranylgeranyl diphosphate + 7 Isopentenyldiphosphate -> 7 PPi + 7 H+ + Bactoprenyl diphosphate | cytosol | 2.5.1.31 | ova:OBV_19400 | -
rxn20839_c: Isopentenyl Phosphate Kinase | Isopentenyl phosphate + ATP + H+ <-> ADP + Isopentenyldiphosphate | cytosol | 2.7.4.-, 2.7.4.26 | - | -
rxn19646_c: 1-Deoxy-D-xylulose-5-phosphate isomeroreductase | 2-C-methyl-D-erythritol4-phosphate + NADP <-> 1-deoxy-D-xylulose5-phosphate + NADPH + H+ | cytosol | 1.1.1.267 | obj:EIO64_01035 | -
rxn28646_c: 2-C-methyl-D-erythritol 2,4-cyclodiphosphate synthase | CMP + 2-C-methyl-D-erythritol2-4-cyclodiphosphate -> 2-phospho-4--cytidine5-diphospho-2-C-methyl-D-erythritol | cytosol | 4.6.1.12 | obj:EIO64_00425 | -
rxn27525_c: Cdp-Me Kinase | 4--cytidine5-diphospho-2-C-methyl-D-erythritol + ATP <-> ADP + H+ + 2-phospho-4--cytidine5-diphospho-2-C-methyl-D-erythritol | cytosol | 2.7.1.148 | obj:EIO64_17445 | -
rxn01607_c: ATP:(R)-mevalonate 5-phosphotransferase | Mevalonic acid + ATP <-> 5-phosphomevalonate + ADP + H+ | cytosol | 2.7.1.36 | - | -
rxn01500_c: (R)-Mevalonate:NAD+ oxidoreductase (CoA-acetylating) | Mevalonic acid + 2 NAD + CoA <-> HMG-CoA + 2 NADH + 2 H+ | cytosol | 1.1.1.88 | - | -

Genes: obj:EIO64_01020, thep:DYI95_005535, piv:NCTC13079_00754, sth:STH1670, obj:EIO64_01035, obj:EIO64_17920, obj:EIO64_00425, obj:EIO64_14510, lpil:LIP_3428, obj:EIO64_17445, ova:OBV_19400